Organism: Panicum hallii
Source: MapMan bin assignment (PLAZA 5.0)

Genes assigned to this bin (3):
- Pahal.2G153600
- Pahal.2G198600
- Pahal.2G362200

MapMan bin: Cytoskeleton organisation > microfilament network > myosin microfilament-based motor protein activities > myosin adaptor protein (MadB)
Identifier: 20.2.4.5
Parent bin: Cytoskeleton organisation > microfilament network > myosin microfilament-based motor protein activities
